L-methionine biosynthesis via salvage pathway in Vombatus ursinus

Class: Amino-acid biosynthesis. Proteins placed by automatic annotation (unreviewed entries).

Sub-pathway: S-methyl-5-thio-alpha-D-ribose 1-phosphate from S-methyl-5'-thioadenosine (phosphorylase route)
Step 1 of 1: S-methyl-5'-thioadenosine phosphorylase (EC 2.4.2.28). Genes: MTAP (A0A4X2KFD7)
  S-methyl-5'-thioadenosine + phosphate = 5-(methylsulfanyl)-alpha-D-ribose 1-phosphate + adenine [RHEA:11852]

Sub-pathway: L-methionine from S-methyl-5-thio-alpha-D-ribose 1-phosphate
Step 1 of 6: S-methyl-5-thioribose-1-phosphate isomerase (EC 5.3.1.23). Genes: MRI1 (A0A4X2MDB7)
  5-(methylsulfanyl)-alpha-D-ribose 1-phosphate = 5-(methylsulfanyl)-D-ribulose 1-phosphate [RHEA:19989]
Step 2 of 6: methylthioribulose 1-phosphate dehydratase (EC 4.2.1.109). Genes: APIP (A0A4X2L1J0)
  5-(methylsulfanyl)-D-ribulose 1-phosphate = 5-methylsulfanyl-2,3-dioxopentyl phosphate + H2O [RHEA:15549]
Step 3 of 6: acireductone synthase (EC 3.1.3.77). Genes: ENOPH1 (A0A4X2KPA3)
  5-methylsulfanyl-2,3-dioxopentyl phosphate + H2O = 1,2-dihydroxy-5-(methylsulfanyl)pent-1-en-3-one + phosphate [RHEA:21700]
Step 5 of 6: acireductone dioxygenase (Ni(2+)-requiring) (EC 1.13.11.53); acireductone dioxygenase (Fe(2+)-requiring) (EC 1.13.11.54). Genes: ADI1 (A0A4X2KSV8)
  1,2-dihydroxy-5-(methylsulfanyl)pent-1-en-3-one + O2 = 3-(methylsulfanyl)propanoate + CO + formate + 2 H(+) [RHEA:14161]
  1,2-dihydroxy-5-(methylsulfanyl)pent-1-en-3-one + O2 = 4-methylsulfanyl-2-oxobutanoate + formate + 2 H(+) [RHEA:24504]
